UDP-N-acetyl-alpha-D-glucosamine biosynthesis in Halomonas salipaludis

Class: Nucleotide-sugar biosynthesis. Proteins placed by automatic annotation (unreviewed entries).

Sub-pathway: UDP-N-acetyl-alpha-D-glucosamine from N-acetyl-alpha-D-glucosamine 1-phosphate
Step 1 of 1: UDP-N-acetylglucosamine diphosphorylase (EC 2.7.7.23); glucosamine-1-phosphate N-acetyltransferase (EC 2.3.1.157). Genes: glmU (CK498_08855, A0A2A2EY86)
  N-acetyl-alpha-D-glucosamine 1-phosphate + UTP + H(+) = UDP-N-acetyl-alpha-D-glucosamine + diphosphate [RHEA:13509]
  alpha-D-glucosamine 1-phosphate + acetyl-CoA = N-acetyl-alpha-D-glucosamine 1-phosphate + CoA + H(+) [RHEA:13725]
